# Protein biosynthesis > ribosome biogenesis > small ribosomal subunit (SSU) > SSU processome > pre-40S ribosomal subunit nuclear assembly > UtpB module > assembly factor (UTP18)

Organism: Triticum turgidum
Source: MapMan bin assignment (PLAZA 5.0)

Genes assigned to this bin (2):
- TRITD5Av1G219260
- TRITD5Bv1G216840

Identifier: 17.1.3.2.1.3.1
Parent bin: Protein biosynthesis > ribosome biogenesis > small ribosomal subunit (SSU) > SSU processome > pre-40S ribosomal subunit nuclear assembly > UtpB module
